One subsystem of Path2Models BMID000000140937, a genome-scale metabolic model of Phaeosphaeria nodorum (strain SN15 / ATCC MYA-4574 / FGSC 10173): 18 reactions and 23 genes.
The model assigns no subsystems; reactions are grouped by the KEGG pathway of their KEGG reaction, so a group may be only a fragment of its pathway. Arrows are two-way because the pipeline did not curate directions.

reaction | equation | compartment | EC | gene rule | PMID
5,6-Dihydrouracil amidohydrolase | H2O + 5,6-dihydrouracil ⇌ H(+) + N-carbamoyl-beta-alaninate | intracellular | 3.5.2.2 | SNOG_01148 or SNOG_08790 | -
pyruvate:pyruvate acetaldehydetransferase (decarboxylating) | H(+) + 2 pyruvate ⇌ CO(2) + 2-acetyllactate | intracellular | 2.2.1.6, 4.1.3.18 | SNOG_05203 or SNOG_08152 or SNOG_15097 | -
2,3-Dihydroxy-3-methylbutanoate:NADP+ oxidoreductase (isomerizing) | H(+) + 2-acetyllactate + NADPH ⇌ NADP(+) + 2,3-dihydroxy-3-methylbutanoate | intracellular | 1.1.1.86 | SNOG_06575 | -
2,3-Dihydroxy-3-methylbutanoate hydro-lyase | 2,3-dihydroxy-3-methylbutanoate ⇌ H2O + 3-methyl-2-oxobutanoate | intracellular | 4.2.1.9 | SNOG_00551 or SNOG_12884 | -
L-Valine:2-oxoglutarate aminotransferase | 3-methyl-2-oxobutanoate + L-glutamate ⇌ L-valine zwitterion + 2-oxoglutarate | intracellular | 2.6.1.42, 2.6.1.6 | SNOG_03655 or SNOG_05108 or SNOG_06787 or SNOG_09093 | -
5,10-Methylenetetrahydrofolate:3-methyl-2-oxobutanoate hydroxymethyltransferase | (6R)-5,10-methylenetetrahydrofolate + H2O + 3-methyl-2-oxobutanoate ⇌ (6S)-5,6,7,8-tetrahydrofolate + 2-dehydropantoate | intracellular | 2.1.2.11 | SNOG_06641 | -
(R)-Pantoate:NADP+ 2-oxidoreductase | H(+) + NADPH + 2-dehydropantoate ⇌ NADP(+) + (R)-pantoate | intracellular | 1.1.1.169 | SNOG_00170 | -
(R)-Pantoate:beta-alanine ligase (AMP-forming) | H(+) + diphosphate(3-) + AMP + (R)-pantothenate ⇌ beta-alanine zwitterion + ATP + (R)-pantoate | intracellular | 6.3.2.1 | SNOG_08736 | -
L-aspartate 1-carboxy-lyase (beta-alanine-forming) | H(+) + L-aspartate(1-) ⇌ CO(2) + beta-alanine zwitterion | intracellular | 4.1.1.11, 4.1.1.15 | SNOG_02205 or SNOG_07710 or SNOG_14568 | -
Pantothenate amidohydrolase | H2O + (R)-pantothenate ⇌ beta-alanine zwitterion + (R)-pantoate | intracellular | 3.5.1.22 | SNOG_08736 | -
N-[(R)-4'-Phosphopantothenoyl]-L-cysteine carboxy-lyase | H(+) + N-[(R)-4-phosphonatopantothenoyl]-L-cysteinate ⇌ CO(2) + D-pantetheine 4'-phosphate | intracellular | 4.1.1.36 | SNOG_05388 | -
ATP:pantothenate 4'-phosphotransferase | H(+) + D-pantetheine 4'-phosphate + ADP ⇌ pantetheine + ATP | intracellular | 2.7.1.33, 2.7.1.34 | SNOG_08090 | -
ATP:dephospho-CoA 3'-phosphotransferase | H(+) + CoA + ADP ⇌ ATP + 3'-dephospho-CoA(2-) | intracellular | 2.7.1.24 | SNOG_10967 | -
CoA:apo-[acyl-carrier-protein] pantetheinephosphotransferase | CoA + apo-[acyl-carrier protein] ⇌ adenosine 3',5'-bisphosphate + holo-[acyl-carrier protein] | intracellular | 2.7.8.-, 2.7.8.7 | SNOG_09596 | -
ATP:pantothenate 4'-phosphotransferase | H(+) + N-[(R)-4-phosphonatopantothenoyl]-L-cysteinate + ADP ⇌ ATP + N-[(R)-pantothenoyl]-L-cysteinate | intracellular | 2.7.1.33 | SNOG_08090 | -
(R)-4'-Phosphopantothenate:L-cysteine ligase | H(+) + diphosphate(3-) + AMP + N-[(R)-4-phosphonatopantothenoyl]-L-cysteinate ⇌ ATP + (R)-4'-phosphopantothenate + L-cysteine zwitterion | intracellular | 6.3.2.5 | SNOG_00223 | -
(R)-4'-Phosphopantothenate:L-cysteine ligase | (R)-4'-phosphopantothenate + L-cysteine zwitterion + CTP(3-) ⇌ H(+) + diphosphate(3-) + CMP + N-[(R)-4-phosphonatopantothenoyl]-L-cysteinate | intracellular | 6.3.2.5 | SNOG_00223 | -
ATP:pantothenate 4'-phosphotransferase | H(+) + (R)-4'-phosphopantothenate + ADP ⇌ ATP + (R)-pantothenate | intracellular | 2.7.1.33 | SNOG_08090 | -

Subsystem: Pantothenate and CoA biosynthesis